A KEGG organism pathway
Organism: Hipposideros armiger (great roundleaf bat) (Eukaryotes > Animals > Mammals > Chiroptera)
Genes are placed on KEGG's reference pathway by orthology. The organism may not use every step.

[Reactions]
OPC8-CoA => trans-2-Enoyl-OPC8-CoA. OPC8-CoA + FAD <=> trans-2-Enoyl-OPC8-CoA + FADH2 (R07888, EC 1.3.3.6). Catalysed by acyl-CoA oxidase: ACOX3 (109372914), ACOX1 (109383700).
3-Oxo-OPC8-CoA => OPC6-CoA. OPC6-CoA + Acetyl-CoA <=> CoA + 3-Oxo-OPC8-CoA (R07891, EC 2.3.1.16). Catalysed by acetyl-CoA acyltransferase 1: ACAA1 (109393490).
OPC6-CoA => trans-2-Enoyl-OPC6-CoA. OPC6-CoA + FAD <=> trans-2-Enoyl-OPC6-CoA + FADH2 (R07892, EC 1.3.3.6). Catalysed by acyl-CoA oxidase: ACOX3, ACOX1.
3-Oxo-OPC6-CoA => OPC4-CoA. OPC4-CoA + Acetyl-CoA <=> CoA + 3-Oxo-OPC6-CoA (R07895, EC 2.3.1.16). Catalysed by acetyl-CoA acyltransferase 1: ACAA1.
OPC4-CoA => trans-2-Enoyl-OPC4-CoA. OPC4-CoA + FAD <=> trans-2-Enoyl-OPC4-CoA + FADH2 (R07896, EC 1.3.3.6). Catalysed by acyl-CoA oxidase: ACOX3, ACOX1.
3-Oxo-OPC4-CoA => (+)-7-Isojasmonic acid CoA. (+)-7-Isojasmonic acid CoA + Acetyl-CoA <=> CoA + 3-Oxo-OPC4-CoA (R07899, EC 2.3.1.16). Catalysed by acetyl-CoA acyltransferase 1: ACAA1.
(9Z,12Z,15Z)-Octadecatrienoic acid => Stearidonic acid. (9Z,12Z,15Z)-Octadecatrienoic acid + Reduced acceptor + Oxygen <=> Stearidonic acid + Acceptor + 2 H2O (R07861, EC 1.14.19.-). Catalysed by acyl-CoA 6-desaturase (Delta-6 desaturase): FADS2 (109390019).
Phosphatidylcholine => (9Z,12Z,15Z)-Octadecatrienoic acid. Phosphatidylcholine + H2O <=> 1-Acyl-sn-glycero-3-phosphocholine + (9Z,12Z,15Z)-Octadecatrienoic acid (R07859, EC 3.1.1.4). Catalysed by secretory phospholipase A2: PLA2G12B (109371537), PLA2G12A (109379433), PLA2G3 (109383027), PLA2G1B (109386159), 109395252, PLA2G2C (109395556), PLA2G2D (109395559), PLA2G2F (109395561), PLA2G2A (109395575), PLA2G2E (109395576), PLA2G5 (109395577), 109396369; phospholipase B1, membrane-associated: PLB1 (109391027); cytosolic phospholipase A2: PLA2G4A (109379089), PLA2G4E (109383984), PLA2G4F (109384003), PLA2G4D (109384004), PLA2G4B (109384055); HRAS-like suppressor 3: 109384153, 109384320.
Phosphatidylcholine => (9Z,12Z,15Z)-Octadecatrienoic acid. Phosphatidylcholine + H2O <=> 2-Acyl-sn-glycero-3-phosphocholine + (9Z,12Z,15Z)-Octadecatrienoic acid (R07860, EC 3.1.1.32). Catalysed by HRAS-like suppressor 3: 109384153, 109384320.

Name of this pathway: alpha-Linolenic acid metabolism - Hipposideros armiger (great roundleaf bat)
KEGG pathway hai00592
Class: Metabolism > Lipid metabolism
